A KEGG organism pathway
Organism: Escherichia sp. E4742 (Prokaryotes > Bacteria > Enterobacteria > Escherichia)
The steps and any description are KEGG's general ones. This genome's genes are matched to them by orthology.

## Reaction sequence 1
Step 1: Acetyl-CoA <=> Acetyl phosphate. Acetyl-CoA + Orthophosphate <=> CoA + Acetyl phosphate (R00230, EC 2.3.1.8). Catalysed by phosphate acetyltransferase: FEM44_01665.
Step 2: Acetyl phosphate <=> Acetate. ATP + Acetate <=> ADP + Acetyl phosphate (R00315, EC 2.7.2.1). Catalysed by acetate kinase: FEM44_01660.

## Further reactions
  L-Cysteate => Taurine. L-Cysteate <=> Taurine + CO2 (R01682, EC 4.1.1.15). Catalysed by glutamate decarboxylase: FEM44_08710, FEM44_22535.
  Taurine => 5-L-Glutamyl-taurine. (5-L-Glutamyl)-peptide + Taurine <=> Peptide + 5-L-Glutamyl-taurine (R01687, EC 2.3.2.2). Catalysed by gamma-glutamyltranspeptidase / glutathione hydrolase: FEM44_08200.
  Taurine => Aminoacetaldehyde + Sulfite. Taurine + 2-Oxoglutarate + Oxygen <=> Sulfite + Aminoacetaldehyde + Succinate + CO2 (R05320, EC 1.14.11.17). Catalysed by taurine dioxygenase: tauD (FEM44_16400).
  3-Sulfino-L-alanine => Hypotaurine. 3-Sulfino-L-alanine <=> Hypotaurine + CO2 (R02466, EC 4.1.1.15). Catalysed by glutamate decarboxylase: FEM44_08710, FEM44_22535.

## Compounds on the reference map, across all species
Pyruvate; Acetyl-CoA; L-Glutamate; 2-Oxoglutarate; Acetate; L-Alanine; Acetaldehyde; Sulfite; L-Cysteine; Acetyl phosphate; Taurine; L-Cysteate; Hypotaurine; Sulfoacetaldehyde; 3-Sulfino-L-alanine; Cysteamine; Taurocyamine; N-Phosphotaurocyamine; Taurocholate; 2-Hydroxyethanesulfonate; 5-L-Glutamyl-taurine; Aminoacetaldehyde; Sulfoacetate; Sulfoacetyl-CoA

Name of this pathway: Taurine and hypotaurine metabolism - Escherichia sp. E4742
KEGG pathway esz00430
Class: Metabolism > Metabolism of other amino acids

## Modules complete in this genome
  Phosphate acetyltransferase-acetate kinase pathway, acetyl-CoA => acetate (M00579)

## Related pathways
  Cysteine and methionine metabolism; Cyanoamino acid metabolism; Glutathione metabolism; Pyruvate metabolism; Sulfur metabolism
